Photosynthesis > photorespiration > glycine decarboxylase complex
Glycine max, MapMan bin assignment (MapMan store resource 533)

Identifier: 1.3.4
Parent bin: Photosynthesis > photorespiration
Child terms with annotated genes: Photosynthesis > photorespiration > glycine decarboxylase complex > glycine dehydrogenase component P-protein (4); Photosynthesis > photorespiration > glycine decarboxylase complex > aminomethyltransferase component T-protein (4); Photosynthesis > photorespiration > glycine decarboxylase complex > dihydrolipoyl dehydrogenase component L-protein (2); Photosynthesis > photorespiration > glycine decarboxylase complex > lipoamide-containing component H-protein (5)

Photosynthesis > photorespiration > glycine decarboxylase complex > glycine dehydrogenase component P-protein (4):
LOC100814366 LOC100819714 LOC100795673 LOC100777528

Photosynthesis > photorespiration > glycine decarboxylase complex > aminomethyltransferase component T-protein (4):
- LOC100778188 (aminomethyltransferase, mitochondrial)
- LOC100800509 (aminomethyltransferase, mitochondrial)
- LOC100804288 (aminomethyltransferase, mitochondrial)
- LOC100809241 (aminomethyltransferase, mitochondrial)

Photosynthesis > photorespiration > glycine decarboxylase complex > dihydrolipoyl dehydrogenase component L-protein (2):
LOC100788043, LOC547523

Photosynthesis > photorespiration > glycine decarboxylase complex > lipoamide-containing component H-protein (5):
- LOC100305815 (glycine cleavage system H protein 2-like)
- LOC100796561 (glycine cleavage system H protein 2, mitochondrial)
- LOC100306654 (uncharacterized LOC100306654)
- LOC100792708 (glycine cleavage system H protein, mitochondrial-like)
- LOC100785811 (glycine cleavage system H protein, mitochondrial)
